A KEGG organism pathway
Organism: Entomospira nematocerorum (Prokaryotes > Bacteria > Spirochaetota > Entomospira)
Genes are placed on KEGG's reference pathway by orthology. The organism may not use every step.
Only part of this genome's gene assignments is listed here.

## Reaction sequence 1 (genes listed for only part of it)
(1) D-Glucose 1-phosphate => dTDP-glucose. Reaction R02328.
(2) dTDP-glucose => dTDP-4-oxo-6-deoxy-D-glucose. dTDP-glucose <=> dTDP-4-oxo-6-deoxy-D-glucose + H2O (R06513, EC 4.2.1.46). Catalysed by dTDP-glucose 4,6-dehydratase: rfbB (PVA44_02920).
(3) dTDP-4-oxo-6-deoxy-D-glucose <=> dTDP-4-dehydro-beta-L-rhamnose (R06514, EC 5.1.3.13). Catalysed by dTDP-4-dehydrorhamnose 3,5-epimerase: rfbC (PVA44_02270).
(4) dTDP-4-dehydro-beta-L-rhamnose => dTDP-L-rhamnose. dTDP-L-rhamnose + NADP+ <=> dTDP-4-dehydro-beta-L-rhamnose + NADPH + H+ (R02777, EC 1.1.1.133). Catalysed by dTDP-4-dehydrorhamnose reductase: rfbD (PVA44_02265).

## Further reactions
- myo-Inositol => 2,4,6/3,5-Pentahydroxycyclohexanone. myo-Inositol + NAD+ <=> 2,4,6/3,5-Pentahydroxycyclohexanone + NADH + H+ (R01183, EC 1.1.1.18). Catalysed by myo-inositol 2-dehydrogenase / D-chiro-inositol 1-dehydrogenase: iolG (PVA44_07290), iolG (PVA44_07305).
- D-Glucose => D-Glucose 6-phosphate. ATP + D-Glucose <=> ADP + D-Glucose 6-phosphate (R00299, EC 2.7.1.1). Catalysed by hexokinase: PVA44_06975.

The pathway described above: Streptomycin biosynthesis - Entomospira nematocerorum
KEGG pathway enem00521
Class: Metabolism > Biosynthesis of other secondary metabolites
